Aromatic Acid Breakdown in Halotalea alkalilenta IHB B 13600
Subsystem of EMBL GEMs Halotalea alkalilenta IHB B 13600, a genome-scale metabolic model of Halotalea alkalilenta IHB B 13600. It holds 3 reactions and 3 genes.
The model file names no subsystems; reactions are grouped by the subsystem or pathway that their identifiers have in BiGG, VMH, KEGG or MetaCyc, so a group may be only a fragment of its pathway.

- H+ [periplasm] + 3 Hydroxyphenylacetic acid [periplasm] → H+ [cytosol] + 3 Hydroxyphenylacetic acid [cytosol]. HPA permease, encoded by WP_064121184.1 or WP_064121429.1.
- H+ + NADH + O2 + 3 Hydroxyphenylacetic acid → H2O + NAD+ + 3-4-Dihydroxyphenylacetate in the cytosol. HPA monooxygenase (EC 1.14.14.9), no gene assigned.
- Phenylacetic acid [extracellular space] ⇌ Phenylacetic acid [periplasm]. Phenylacetic acid transport via outer membrane porin, encoded by WP_064123661.1.

Genes: WP_064121184.1, WP_064121429.1, WP_064123661.1